# Cobalamin transport and metabolism - Alteromonas stellipolaris R10SW13
KEGG pathway aaw04980
Organism: Alteromonas stellipolaris R10SW13 (Prokaryotes > Bacteria > other Gammaproteobacteria > Alteromonas)
The steps and any description are KEGG's general ones. This genome's genes are matched to them by orthology.
Class: Organismal Systems > Digestive system

[Interactions and regulation (reference wiring, genes placed by orthology)]
* AVL56_07295 [MMAB] activates Cob(II)alamin by binding.

[Genes]
* AVL56_07295: cobalamin adenosyltransferase [K00798; EC 2.5.1.17]
* AVL56_09975: methionine synthase [K00548; EC 2.1.1.13]
